AMP biosynthesis via salvage pathway in Paenibacillus endophyticus

Class: Purine metabolism. Proteins placed by automatic annotation (unreviewed entries).

Sub-pathway: AMP from ADP
Step 1 of 1: adenylate kinase (EC 2.7.4.3). Genes: adk (FHS16_006296, A0A7W5GDS6)
  AMP + ATP = 2 ADP [RHEA:12973]

Sub-pathway: AMP from adenine
Step 1 of 1: adenine phosphoribosyltransferase (EC 2.4.2.7). Genes: apt (FHS16_000249, A0A7W5C3H4)
  AMP + diphosphate = 5-phospho-alpha-D-ribose 1-diphosphate + adenine [RHEA:16609]
